Aeromonas_bestiarum_S12_bc12_testmultiplegenomes (TheMEMOLab/SalmonMicrobialGenomeAtlas_SMGA): Propanoate metabolism
Organism: Aeromonas bestiarum
10 reactions and 15 genes.
The model file names no subsystems; reactions are grouped by the subsystem or pathway that their identifiers have in BiGG, VMH, KEGG or MetaCyc, so a group may be only a fragment of its pathway.

1. 2S 3R 3 hydroxybutane 1 2 3 tricarboxylate pyruvate lyase succinate forming, EC 4.1.3.30
   Methylisocitrate <-> Pyruvate + Succinate  (cytosol)
   Genes: Aeromonas_bestiarum_S12_bc12__testmultiplegenomes.RAST.CDS.2134

2. Propionyladenylate CoA propionyltransferase, EC 6.2.1.1, 6.2.1.17
   CoA + Propinol adenylate -> H+ + AMP + Propanoyl-CoA  (cytosol)
   Genes: Aeromonas_bestiarum_S12_bc12__testmultiplegenomes.RAST.CDS.918 or Aeromonas_bestiarum_S12_bc12__testmultiplegenomes.RAST.CDS.917 or Aeromonas_bestiarum_S12_bc12__testmultiplegenomes.RAST.CDS.919

3. propanoyl CoA phosphate propanoyltransferase, EC 2.3.1.-, 2.3.1.222, 2.3.1.8
   Phosphate + Propanoyl-CoA <-> CoA + Propanoyl phosphate  (cytosol)
   Genes: Aeromonas_bestiarum_S12_bc12__testmultiplegenomes.RAST.CDS.3572

4. propanoyl CoA oxaloacetate C propanoyltransferase thioester hydrolysing 1 carboxyethyl forming, EC 2.3.3.5, 4.1.3.31
   H2O + Oxaloacetate + Propanoyl-CoA -> H+ + CoA + 2-Methylcitrate  (cytosol)
   Genes: Aeromonas_bestiarum_S12_bc12__testmultiplegenomes.RAST.CDS.2133

5. 2 Hydroxybutane 1 2 3 tricarboxylate hydro lyase, EC 4.2.1.79
   2-Methylcitrate <-> H2O + Cis-2-Methylaconitate  (cytosol)
   Genes: Aeromonas_bestiarum_S12_bc12__testmultiplegenomes.RAST.CDS.2131

6. 2S 3R 3 Hydroxybutane 1 2 3 tricarboxylate hydro lyase, EC 4.2.1.99
   Methylisocitrate <-> H2O + Cis-2-Methylaconitate  (cytosol)
   Genes: Aeromonas_bestiarum_S12_bc12__testmultiplegenomes.RAST.CDS.399

7. propanoyl CoA formate C propanoyltransferase, EC 2.3.1.-, 2.3.1.54
   CoA + 2-Oxobutanoate <-> Formate + Propanoyl-CoA  (cytosol)
   Genes: Aeromonas_bestiarum_S12_bc12__testmultiplegenomes.RAST.CDS.1901 or Aeromonas_bestiarum_S12_bc12__testmultiplegenomes.RAST.CDS.1399

8. glycerone phosphate phosphate lyase methylglyoxal forming, EC 4.2.3.3
   Dihydroxyacetone phosphate -> Phosphate + Methylglyoxal  (cytosol)
   Genes: Aeromonas_bestiarum_S12_bc12__testmultiplegenomes.RAST.CDS.423

9. R02528, EC 1.1.1.-
   H+ + NADPH + Methylglyoxal <-> NADP+ + Acetol cytosol  (cytosol)
   Genes: Aeromonas_bestiarum_S12_bc12__testmultiplegenomes.RAST.CDS.135 or Aeromonas_bestiarum_S12_bc12__testmultiplegenomes.RAST.CDS.3994

10. Propane 1 3 diol NAD plus 1 oxidoreductase, EC 1.1.1.1, 1.1.1.202
   H+ + NADH + Propanal <-> NAD+ + 1-Propanol  (cytosol)
   Genes: Aeromonas_bestiarum_S12_bc12__testmultiplegenomes.RAST.CDS.1712 or Aeromonas_bestiarum_S12_bc12__testmultiplegenomes.RAST.CDS.2886

Genes: Aeromonas_bestiarum_S12_bc12__testmultiplegenomes.RAST.CDS.2134, Aeromonas_bestiarum_S12_bc12__testmultiplegenomes.RAST.CDS.3572, Aeromonas_bestiarum_S12_bc12__testmultiplegenomes.RAST.CDS.918, Aeromonas_bestiarum_S12_bc12__testmultiplegenomes.RAST.CDS.917, Aeromonas_bestiarum_S12_bc12__testmultiplegenomes.RAST.CDS.919, Aeromonas_bestiarum_S12_bc12__testmultiplegenomes.RAST.CDS.2133, Aeromonas_bestiarum_S12_bc12__testmultiplegenomes.RAST.CDS.423, Aeromonas_bestiarum_S12_bc12__testmultiplegenomes.RAST.CDS.1712, Aeromonas_bestiarum_S12_bc12__testmultiplegenomes.RAST.CDS.2886, Aeromonas_bestiarum_S12_bc12__testmultiplegenomes.RAST.CDS.135, Aeromonas_bestiarum_S12_bc12__testmultiplegenomes.RAST.CDS.3994, Aeromonas_bestiarum_S12_bc12__testmultiplegenomes.RAST.CDS.2131, Aeromonas_bestiarum_S12_bc12__testmultiplegenomes.RAST.CDS.399, Aeromonas_bestiarum_S12_bc12__testmultiplegenomes.RAST.CDS.1901, Aeromonas_bestiarum_S12_bc12__testmultiplegenomes.RAST.CDS.1399